Organism: Pseudochelatococcus contaminans. Proteins placed by automatic annotation (unreviewed entries).

Sub-pathway: IMP from hypoxanthine
Step 1 of 1: hypoxanthine phosphoribosyltransferase (EC 2.4.2.8). Genes: FHS81_001183 (A0A7W5Z328)
  GMP + diphosphate = guanine + 5-phospho-alpha-D-ribose 1-diphosphate [RHEA:25424]
  IMP + diphosphate = hypoxanthine + 5-phospho-alpha-D-ribose 1-diphosphate [RHEA:17973]

Pathway: IMP biosynthesis via salvage pathway (purine metabolism) in Pseudochelatococcus contaminans.
